Organism: Canis familiaris

Inferred computationally, by protein orthology, from the curated human pathway; names of forms and residue numbers follow that pathway's proteins.

Steps, following the curated links (steps without a link are placed after those that make their inputs):

Reaction 1: AQP1 tetramer transports CO2 from extracellular region to cytosol
CO2 [extracellular region] -> CO2 [cytosol]
Enzyme or catalyst: AQP1 tetramer [plasma membrane], carbon dioxide transmembrane transporter activity
Where:
  AQP1 tetramer = complex of 4 AQP1
References, PMID: 19273840, 9486145, 17012249, 12754312, 16563834
Follows, from another pathway: IDH3 complex decarboxylates isocitrate; IDH2 dimer decarboxylates isocitrate; OGDH dimer decarboxylates 2-OG
Followed by: step 3, step 5

Reaction 2: RHAG transports CO2 from extracellular region to cytosol
CO2 [extracellular region] -> CO2 [cytosol]
Enzyme or catalyst: RHAG [plasma membrane], carbon dioxide transmembrane transporter activity
References, PMID: 19273840, 17712059, 16563834
Follows, from another pathway: IDH3 complex decarboxylates isocitrate; IDH2 dimer decarboxylates isocitrate; OGDH dimer decarboxylates 2-OG
Followed by: step 3, step 5

Reaction 3: CA1:Zn2+,CA2:Zn2+ hydrate CO2 to HCO3-
H2O + CO2 -> HCO3- + H+
Takes place in: cytosol
Enzyme or catalyst: CA1:Zn2+,CA2:Zn2+, carbonate dehydratase activity (EC 4.2.1.1)
Where:
  HCO3- = hydrogencarbonate
  CA1:Zn2+,CA2:Zn2+ = any of CA1:Zn2+, CA2:Zn2+
  CA1:Zn2+ = complex of Zn2+, CA1
  CA2:Zn2+ = complex of Zn2+, CA2
References, PMID: 234739, 1554744, 6407977, 6433979, 4994926, 3080418, 9336012, 6819139
Followed by: step 4

Reaction 4: SLC4A1 exchanges cytosolic HCO3- for extracellular Cl-
HCO3- [cytosol] + Cl- [extracellular region] -> Cl- [cytosol] + HCO3- [extracellular region]
Enzyme or catalyst: SLC4A1 dimer [plasma membrane], solute:inorganic anion antiporter activity
Where:
  SLC4A1 dimer = complex of 2 SLC4A1
References, PMID: 12933803, 11606574, 8972395
Leads on, in another pathway, to: H+ + HCO3- -> H2O + CO2

Reaction 5: Bohr Effect
OxyHbA + 4 H+ + 4 CO2 -> Protonated Carbamino DeoxyHbA + 4 O2
Takes place in: cytosol
Where:
  OxyHbA = complex of 2 Hemoglobin alpha:ferroheme b:oxygen, 2 Hemoglobin beta:ferroheme b:oxygen
  Hemoglobin alpha:ferroheme b:oxygen = complex of HBQ1, ferroheme, O2
  ferroheme = ferroheme b(2-)
  Hemoglobin beta:ferroheme b:oxygen = complex of HBB (LOC609402), ferroheme, O2
  Protonated Carbamino DeoxyHbA = complex of 2 Protonated Carbamino Hemoglobin beta: ferroheme b, 2 Protonated Carbamino Hemoglobin alpha:ferroheme b
  Protonated Carbamino Hemoglobin beta: ferroheme b = complex of GLNA2 (LOC609402), ferroheme
  GLNA2 (LOC609402): with carboxylated residue at 2, protonated residue
  Protonated Carbamino Hemoglobin alpha:ferroheme b = complex of ferroheme, HBQ1 {carboxylated residue at 2, protonated residue}
References, PMID: 5656372, 17990881, 10529219, 1395, 4647257, 3136125, 4975618, 16992238, 21041929, 8300612, 20162361, 14958, 4514311, 20230836, 16994616

Reaction 6: CYB5Rs reduce MetHb to HbA
MetHb + NADH -> HbA + NAD + H+
Takes place in: cytosol
Enzyme or catalyst: CYB5Rs [endoplasmic reticulum membrane], cytochrome-b5 reductase activity, acting on NAD(P)H (EC 1.6.2.2)
Where:
  MetHb = complex of 2 Hemoglobin alpha:ferriheme b, 2 Hemoglobin beta:ferriheme b
  Hemoglobin alpha:ferriheme b = complex of HBQ1, FeHM
  FeHM = ferriheme b
  Hemoglobin beta:ferriheme b = complex of HBB (LOC609402), FeHM
  HbA = complex of 2 Hemoglobin beta:ferroheme b, 2 Hemoglobin alpha:ferroheme b
  Hemoglobin beta:ferroheme b = complex of HBB (LOC609402), ferroheme
  Hemoglobin alpha:ferroheme b = complex of HBQ1, ferroheme
  CYB5Rs = any of CYB5R1, CYB5R2, CYB5R4, CYB5RL
References, PMID: 10611283, 15131110, 15858218

Reaction 7: H2O + CO2 -> H+ + HCO3-
CO2 + H2O -> H+ + HCO3-
Takes place in: extracellular region
Enzyme or catalyst: CA4:Zn2+ [plasma membrane], carbonate dehydratase activity (EC 4.2.1.1)
Where:
  CA4:Zn2+ = complex of Zn2+, N-seryl-glycosylphosphatidylinositolethanolamine-CA4
  N-seryl-glycosylphosphatidylinositolethanolamine-CA4: with N-seryl-glycosylphosphatidylinositolethanolamine at 284
References, PMID: 10090333, 15501038, 9054574, 2111324, 1311094, 9336012
Follows, from another pathway: IDH3 complex decarboxylates isocitrate; IDH2 dimer decarboxylates isocitrate; OGDH dimer decarboxylates 2-OG

Reaction 8: CA1:Zn2+,CA2:Zn2+ bind CA inhibitors
CA1:Zn2+,CA2:Zn2+ + CA inhibitors -> CA1:Zn2+,CA2:Zn2+:CA inhibitors
Takes place in: cytosol
Where:
  CA inhibitors = any of methocarbamol, methazolamide, zonisamide, acetazolamide, topiramate, diclofenamide, ethoxzolamide, brinzolamide, dorzolamide, sultiame
  methocarbamol = methocarbamol [Guide to Pharmacology:6829]
  methazolamide = methazolamide [Guide to Pharmacology:6828]
  zonisamide = zonisamide [Guide to Pharmacology:7047]
  acetazolamide = acetazolamide [Guide to Pharmacology:6792]
  topiramate = topiramate [Guide to Pharmacology:6849]
  diclofenamide = diclofenamide [Guide to Pharmacology:6807]
  ethoxzolamide = ethoxzolamide [Guide to Pharmacology:6814]
  brinzolamide = brinzolamide [Guide to Pharmacology:6797]
  dorzolamide = dorzolamide [Guide to Pharmacology:6810]
  sultiame = Sultiame [PubChem Compound:5356]
  CA1:Zn2+,CA2:Zn2+:CA inhibitors = complex of CA1:Zn2+,CA2:Zn2+, CA inhibitors
References, PMID: 8070313, 9143858, 19668749, 18336310, 8875343, 10614682, 12500287, 23514045, 25937211

Members (12): AQP1, CA1, CA2, CA4, CYB5R1, CYB5R2, CYB5R4, CYB5RL, HBQ1, LOC609402, RHAG, SLC4A1

These steps make up the pathway: Erythrocytes take up carbon dioxide and release oxygen
Reactome R-CFA-1237044; GO: bicarbonate transport (GO:0015701)

Parent pathway: O2/CO2 exchange in erythrocytes

References, PMID: 19879980, 15491402, 10747205